# RNA biosynthesis > transcriptional regulation > Homeobox  transcription factor superfamily > transcription factor (zf-HD)

Organism: Eucalyptus grandis
Source: MapMan bin assignment (PLAZA 5.0)

Genes assigned to this bin (10):
Eucgr.I00022, Eucgr.J01344, LOC104419736, LOC104448012, LOC104448762, LOC104452455, LOC104455619, LOC104456381, LOC120288155, LOC120296262

Identifier: 15.5.3.12
Parent bin: RNA biosynthesis > transcriptional regulation > Homeobox  transcription factor superfamily
